One subsystem of EMBL GEMs Pseudomonas formosensis JCM 18415, a genome-scale metabolic model of Pseudomonas formosensis JCM 18415: 4 reactions and 6 genes.
The model file names no subsystems; reactions are grouped by the subsystem or pathway that their identifiers have in BiGG, VMH, KEGG or MetaCyc, so a group may be only a fragment of its pathway.

reaction | equation | compartment | EC | gene rule | PMID
Methylglyoxal synthase | Dihydroxyacetone phosphate -> Methylglyoxal + Phosphate | cytosol | 4.2.3.3 | WP_090539167.1 (can also be spontaneous) | -
Aldose reductase (methylglyoxal) | H+ + Methylglyoxal + NADPH -> Acetol + NADP+ | cytosol | 1.1.1.- | WP_090540574.1 | -
Lactoylglutathione lyase | Reduced glutathione + Methylglyoxal -> (R)-S-Lactoylglutathione | cytosol | 4.4.1.5 | WP_074779682.1 or WP_090537230.1 | -
Hydroxyacylglutathione hydrolase | H2O + (R)-S-Lactoylglutathione -> Reduced glutathione + H+ + D-Lactate | cytosol | 3.1.2.6 | WP_090537020.1 or WP_090538052.1 | -

Genes: WP_090540574.1, WP_090537020.1, WP_090538052.1, WP_074779682.1, WP_090537230.1, WP_090539167.1

Subsystem: Methylglyoxal Metabolism